Organism: Rhodomicrobium udaipurense. Proteins placed by automatic annotation (unreviewed entries).

Sub-pathway: L-homocysteine from S-adenosyl-L-homocysteine
Step 1 of 1: adenosylhomocysteinase (EC 3.13.2.1). Genes: ahcY (JDN41_10330, A0A8I1KJM3)
  S-adenosyl-L-homocysteine + H2O = L-homocysteine + adenosine [RHEA:21708]

Pathway: L-homocysteine biosynthesis (amino-acid biosynthesis) in Rhodomicrobium udaipurense.
